PlantSEED subsystem: UDP-D-galacturonate biosynthesis

Organism: Eutrema salsugineum. PlantSEED functional roles with their genes and reactions; genes were assigned by protein similarity to curated Arabidopsis enzymes.

Galacturonokinase (EC 2.7.1.44)
  genes: Thhalv10026961m, Thhalv10020814m
  ATP + D-Galacturonate <=> ADP + H+ + D-Galacturonate 1-phosphate
UDP-sugar pyrophosphorylase (EC 2.7.7.64)
  genes: Thhalv10000457m, Thhalv10016553m
  UTP + H+ + beta-L-Arabinose 1-phosphate <=> PPi + UDP-L-ARABINOSE
  PPi + UDPgalacturonate <=> UTP + H+ + D-Galacturonate 1-phosphate
  UTP + H+ + 1-Phospho-alpha-D-glucuronate <=> PPi + UDPglucuronate
UDP-glucuronate 4-epimerase (EC 5.1.3.6)
  genes: Thhalv10002521m, Thhalv10025193m, Thhalv10028667m, Thhalv10028672m, Thhalv10001454m
  UDPglucuronate <=> UDPgalacturonate

Class: Carbohydrates

MetaCyc pathways covered: UDP-α-D-galacturonate biosynthesis II (from D-galacturonate); UDP-α-D-galacturonate biosynthesis I (from UDP-D-glucuronate)